A KEGG organism pathway
Organism: Mucilaginibacter daejeonensis (Prokaryotes > Bacteria > Bacteroidota > Mucilaginibacter)
Genes are placed on KEGG's reference pathway by orthology. The organism may not use every step.

## Genes
nth (LLH06_03875): endonuclease III [K10773; EC 3.2.2.-, 4.2.99.18]
ung (LLH06_11395): uracil-DNA glycosylase [K03648; EC 3.2.2.27]
mutY (LLH06_01075): A/G-specific adenine glycosylase [K03575; EC 3.2.2.31]
LLH06_11125: DNA-3-methyladenine glycosylase [K03652; EC 3.2.2.21]
LLH06_12570: Fpg/Nei family DNA glycosylase [K10563; EC 3.2.2.23, 4.2.99.18]
LLH06_19800: DNA-3-methyladenine glycosylase 2 family protein [K01247; EC 3.2.2.21]
LLH06_02115: DNA-3-methyladenine glycosylase I [K01246; EC 3.2.2.20]
xth (LLH06_11035): exodeoxyribonuclease III [K01142; EC 3.1.11.2]
xth (LLH06_19645): exodeoxyribonuclease III [K01142; EC 3.1.11.2]
polA (LLH06_02110): DNA polymerase I [K02335; EC 2.7.7.7]
recJ (LLH06_00890): single-stranded-DNA-specific exonuclease RecJ [K07462; EC 3.1.-.-]
ligA (LLH06_17200): NAD-dependent DNA ligase LigA [K01972; EC 6.5.1.2]

This pathway is Base excision repair - Mucilaginibacter daejeonensis.
KEGG pathway mdj03410
Class: Genetic Information Processing > Replication and repair
